Organism: Capsicum annuum
Source: CannuumCyc enzyme list, placed on PMN pathways by enzyme name (computationally predicted pathway/genome database)

Steps:
1. D-glucopyranose 6-phosphate + NADP+ => 6-phospho D-glucono-1,5-lactone + NADPH + H+ (EC 1.1.1.49)
   enzyme: NADP+-dependent glucose-6-phosphate dehydrogenase, encoded by CA00g62050, CA00g82040, CA02g30540
2. 6-phospho D-glucono-1,5-lactone + H2O => H+ + D-gluconate 6-phosphate (EC 3.1.1.31)
   enzyme: 6-phosphogluconolactonase, encoded by CA11g03370, CA03g20480
3. D-gluconate 6-phosphate + NADP+ => D-ribulose 5-phosphate + CO2 + NADPH (EC 1.1.1.44)
   enzyme: 6-phosphogluconate dehydrogenase, decarboxylating, encoded by CA11g02330, CA12g13580, CA12g13590
4. D-ribulose 5-phosphate <=> D-xylulose 5-phosphate (EC 5.1.3.1)
   enzyme: ribulose-phosphate 3-epimerase, encoded by CA00g49400, CA03g29890
5. D-ribulose 5-phosphate <=> D-ribose 5-phosphate (EC 5.3.1.6)
   enzyme: ribose-5-phosphate isomerase, encoded by CA02g00650, CA00g79960, CA03g22590, CA05g08750, CA08g10430, CA08g10720, CA09g06630, CA09g08560, CA09g08570, CA09g09220
6. D-ribose 5-phosphate + D-xylulose 5-phosphate <=> D-sedoheptulose 7-phosphate + D-glyceraldehyde 3-phosphate (EC 2.2.1.1)
   enzyme: transketolase, encoded by CA10g10250, CA01g18160, CA05g11560, CA07g10290
   follows step 4
7. D-sedoheptulose 7-phosphate + D-glyceraldehyde 3-phosphate <=> β-D-fructofuranose 6-phosphate + D-erythrose 4-phosphate (EC 2.2.1.2)
   enzyme: transaldolase, encoded by CA10g10250, CA01g04800, CA05g04420
8. D-erythrose 4-phosphate + D-xylulose 5-phosphate <=> β-D-fructofuranose 6-phosphate + D-glyceraldehyde 3-phosphate (EC 2.2.1.1)
   enzyme: transketolase, encoded by CA10g10250, CA01g18160, CA05g11560, CA07g10290

Genes (26): CA00g62050, CA00g82040, CA02g30540, CA11g03370, CA03g20480, CA11g02330, CA12g13580, CA12g13590, CA00g49400, CA03g29890, CA02g00650, CA00g79960, CA03g22590, CA05g08750, CA08g10430, CA08g10720, CA09g06630, CA09g08560, CA09g08570, CA09g09220, CA10g10250, CA01g18160, CA05g11560, CA07g10290, CA01g04800, CA05g04420

Pathway name: pentose phosphate pathway

Identifier: PENTOSE-P-PWY
Synonyms: pentose shunt; hexose monophosphate shunt; phosphogluconate pathway; superpathway of oxidative and non-oxidative branches of pentose phosphate pathway
Pathway class: Pentose Phosphate Pathways
Sub-pathways: pentose phosphate pathway (non-oxidative branch); pentose phosphate pathway (oxidative branch) I
Evidence in the reference record: computational

Summary (from the reference record of this pathway):
General Information: The pentose phosphate pathway is an alternative way of oxidizing glucose. This oxidation is coupled with NADPH synthesis. The pathway has two primary reaction sequences: the pentose phosphate pathway (oxidative branch) I and the pentose phosphate pathway (non-oxidative branch). In the former, β-D-glucose 6-phosphate is oxidized to D-ribulose 5-phosphate; this step is the source of reducing equivalents for biosynthesis reactions in the shape of NADPH. The subsequent non-oxidative portion represents a series of transaldolase and transketolase reactions, in which D-ribulose 5-phosphate is converted into β-D-fructofuranose 6-phosphate and D-glyceraldehyde 3-phosphate. As a result this pathway is a source of reducing power and is also important for the conversion of hexoses to pentoses. This pathway is usually understood to be cytosolic. However, it was shown in spinach that the complete set of pentose phosphate pathway enzymes could be found in the chloroplasts of leaf cells, whereas only enzymes covering the first two steps of the pathway could be found in the cytosol [PMID 12228497].
